A KEGG organism pathway
Organism: Sylvia atricapilla (blackcap) (Eukaryotes > Animals > Birds > Passeriformes)
Genes are placed on KEGG's reference pathway by orthology. The organism may not use every step.
Only part of this genome's gene assignments is listed here.

Interactions and regulation (reference wiring, genes placed by orthology):
* SPDYA activates CDK1.
* Progesterone activates PGR.
* PGR activates PIK3CA group (PIK3CA, PIK3CB, PIK3CD, PIK3R3, PIK3R2, PIK3R1) and MAPK10 group (MAPK10, MAPK8, MAPK9, MAPK11, MAPK12, MAPK13, MAPK14).
* GNAI1/GNAI2/GNAI3 inhibits ADCY1 group (ADCY1, ADCY2, ADCY5, ADCY6, ADCY7, ADCY8, ADCY9).
* ADCY1 group is linked to PRKACB via 3',5'-Cyclic AMP.
* HSP90AB1/HSP90AA1/136362867 [HSP90A] activates MOS.
* MOS activates MAP2K1 by phosphorylation.
* MAP2K1 activates MAPK1 by phosphorylation.
* MAPK1 activates RPS6KA3 group (RPS6KA3, RPS6KA2, RPS6KA1, RPS6KA6, 136373347 [RPS6KA]) by phosphorylation.
* RPS6KA3 group activates 136358590 [BUB1] by phosphorylation.
* 136358590 [BUB1] acts indirectly on MAD1L1/MAD2L1/MAD2L2.
* MAD1L1/MAD2L1/MAD2L2 inhibits FZR1.
* FZR1 acts indirectly on ANAPC1 group (ANAPC1, ANAPC2, CDC27, ANAPC4, ANAPC5, CDC16, ANAPC7, CDC23, ANAPC10, ANAPC11, CDC26, ANAPC13, ANAPC15, ANAPC16).
* PLK1 activates CDC25A/136373733 [CDC25B] by phosphorylation.
* CDC25A/136373733 [CDC25B] activates CDK1 by dephosphorylation.
* INS activates IGF1R.
* IGF1R acts indirectly on PIK3CA group and KRAS.
* PIK3CA group is linked to AKT3/AKT1/136374919 [AKT] via Phosphatidylinositol-3,4,5-trisphosphate/1-Phosphatidyl-1D-myo-inositol 3,4-bisphosphate.
* AKT3/AKT1/136374919 [AKT] activates PDE3B by phosphorylation.
* KRAS activates BRAF/RAF1.
* IGF1 activates IGF1R.

Genes:
* PIK3CA (136365371): phosphatidylinositol 4,5-bisphosphate 3-kinase catalytic subunit alpha isoform [K00922; EC 2.7.1.153]
* PIK3CB (136365496): phosphatidylinositol 4,5-bisphosphate 3-kinase catalytic subunit beta isoform [K00922; EC 2.7.1.153]
* PIK3CD (136370868): phosphatidylinositol 4,5-bisphosphate 3-kinase catalytic subunit delta isoform isoform X1 [K00922; EC 2.7.1.153]
* CDK1 (136364346): cyclin-dependent kinase 1 [K02087; EC 2.7.11.22, 2.7.11.23]
* 136358590: checkpoint serine/threonine-protein kinase [K02178; EC 2.7.11.1]
* MAD2L1 (136360812): mitotic spindle assembly checkpoint protein MAD2 [K02537]
* CPEB2 (136360213): cytoplasmic polyadenylation element-binding protein [K02602]
* CPEB3 (136364150): cytoplasmic polyadenylation element-binding protein [K02602]
* CPEB1 (136367171): cytoplasmic polyadenylation element-binding protein [K02602]
* 136367602: cytoplasmic polyadenylation element-binding protein [K02602]
* PIK3R3 (136364853): phosphatidylinositol 3-kinase regulatory subunit gamma [K02649]
* PIK3R2 (136371928): phosphatidylinositol 3-kinase regulatory subunit beta isoform X1 [K02649]
* PIK3R1 (136374658): phosphatidylinositol 3-kinase regulatory subunit alpha isoform X1 [K02649]
* ANAPC1 (136359738): anaphase-promoting complex subunit 1 [K03348]
* ANAPC2 (136369601): anaphase-promoting complex subunit 2 [K03349]
* CDC27 (136372307): anaphase-promoting complex subunit 3 [K03350]
* ANAPC4 (136360145): anaphase-promoting complex subunit 4 [K03351]
* ANAPC5 (136369063): anaphase-promoting complex subunit 5 [K03352]
* CDC16 (136357995): anaphase-promoting complex subunit 6 [K03353]
* ANAPC7 (136369073): anaphase-promoting complex subunit 7 [K03354]
* CDC23 (136367668): anaphase-promoting complex subunit 8 [K03355]
* ANAPC10 (136360661): anaphase-promoting complex subunit 10 [K03357]
* ANAPC11 (136369390): anaphase-promoting complex subunit 11 [K03358]
* CDC26 (136369615): anaphase-promoting complex subunit 12 [K03359]
* FZR1 (136372008): cell division cycle 20-like protein 1, cofactor of APC complex [K03364]
* HSP90AB1 (136359393): heat shock protein HSP 90-beta [K04079]
* HSP90AA1 (136362866): heat shock protein HSP 90-alpha [K04079]
* 136362867: molecular chaperone HtpG [K04079]
* PRKACB (136364928): cAMP-dependent protein kinase catalytic subunit beta isoform X1 [K04345; EC 2.7.11.11]
* BRAF (136361658): B-Raf proto-oncogene serine/threonine-protein kinase [K04365; EC 2.7.11.1]
* RAF1 (136366092): RAF proto-oncogene serine/threonine-protein kinase isoform X1 [K04366; EC 2.7.11.1]
* MOS (136368837): proto-oncogene serine/threonine-protein kinase mos [K04367; EC 2.7.11.1]
* MAP2K1 (136366905): dual specificity mitogen-activated protein kinase kinase 1 [K04368; EC 2.7.12.2]
* MAPK1 (136368917): mitogen-activated protein kinase 1 [K04371; EC 2.7.11.24]
* RPS6KA3 (136358100): ribosomal protein S6 kinase alpha-1/2/3/6 [K04373; EC 2.7.11.1]
* RPS6KA2 (136359313): ribosomal protein S6 kinase alpha-1/2/3/6 [K04373; EC 2.7.11.1]
* RPS6KA1 (136371358): ribosomal protein S6 kinase alpha-1/2/3/6 [K04373; EC 2.7.11.1]
* 136373347: ribosomal protein S6 kinase alpha-1/2/3/6 [K04373; EC 2.7.11.1]
* RPS6KA6 (136374139): ribosomal protein S6 kinase alpha-1/2/3/6 [K04373; EC 2.7.11.1]
* MAPK10 (136360685): mitogen-activated protein kinase 10 isoform X1 [K04440; EC 2.7.11.24]
* MAPK8 (136364206): mitogen-activated protein kinase 8 isoform X1 [K04440; EC 2.7.11.24]
* MAPK9 (136367465): mitogen-activated protein kinase 9 isoform X1 [K04440; EC 2.7.11.24]
* MAPK11 (136360983): p38 MAP kinase [K04441; EC 2.7.11.24]
* MAPK12 (136361257): p38 MAP kinase [K04441; EC 2.7.11.24]
* MAPK13 (136371636): p38 MAP kinase [K04441; EC 2.7.11.24]
* MAPK14 (136371637): p38 MAP kinase [K04441; EC 2.7.11.24]
* AKT3 (136359382): RAC-gamma serine/threonine-protein kinase [K04456; EC 2.7.11.1]
* AKT1 (136362823): RAC-alpha serine/threonine-protein kinase isoform X1 [K04456; EC 2.7.11.1]
* 136374919: RAC serine/threonine-protein kinase [K04456; EC 2.7.11.1]
* INS (136363178): insulin [K04526]
* GNAI1 (136361068): guanine nucleotide-binding protein G(i) subunit alpha [K04630]
* GNAI2 (136366004): guanine nucleotide-binding protein G(i) subunit alpha [K04630]
* GNAI3 (136371546): guanine nucleotide-binding protein G(i) subunit alpha [K04630]
* IGF1R (136366952): insulin-like growth factor 1 receptor [K05087; EC 2.7.10.1]
* IGF1 (136361787): insulin-like growth factor 1 [K05459]
* 136373733: M-phase inducer phosphatase 2 [K05866; EC 3.1.3.48]
* CCNA2 (136360719): cyclin-A [K06627]
* CCNA1 (136374223): cyclin-A [K06627]
* PLK1 (136368031): polo-like kinase 1 [K06631; EC 2.7.11.21]
* CDC25A (136357759): M-phase inducer phosphatase 1 [K06645; EC 3.1.3.48]
* MAD1L1 (136367903): mitotic spindle assembly checkpoint protein MAD1 [K06679]
* KRAS (136361624): GTPase KRas isoform X1 [K07827]
* ADCY1 (136363707): adenylate cyclase 1 [K08041; EC 4.6.1.1]
* ADCY2 (136365938): adenylate cyclase 2 [K08042; EC 4.6.1.1]
* ADCY5 (136363660): adenylate cyclase 5 [K08045; EC 4.6.1.1]
* ADCY6 (136372800): adenylate cyclase 6 [K08046; EC 4.6.1.1]
* ADCY7 (136366652): adenylate cyclase 7 [K08047; EC 4.6.1.1]
* ADCY8 (136371854): adenylate cyclase 8 [K08048; EC 4.6.1.1]
* ADCY9 (136368107): adenylate cyclase 9 [K08049; EC 4.6.1.1]
* PGR (136357567): progesterone receptor [K08556]
* SPDYA (136359584): speedy [K08694]
* STK10 (136367620): serine/threonine kinase 10 [K08837; EC 2.7.11.1]
* ANAPC13 (136365789): anaphase-promoting complex subunit 13 [K12456]
* PDE3B (136362368): cGMP-inhibited 3',5'-cyclic phosphodiesterase B [K13296; EC 3.1.4.17]
* MAD2L2 (136370763): mitotic spindle assembly checkpoint protein MAD2B [K13728]
* CCNB2 (136367121): G2/mitotic-specific cyclin-B2 [K21770]
* CCNB3 (136370423): G2/mitotic-specific cyclin-B3 [K21771]
* ANAPC15 (136375230): anaphase-promoting complex subunit 15 [K25228]
* ANAPC16 (136364379): anaphase-promoting complex subunit 16 [K25229]

Name of this pathway: Progesterone-mediated oocyte maturation - Sylvia atricapilla (blackcap)
KEGG pathway sati04914
Class: Organismal Systems > Endocrine system

Xenopus oocytes are naturally arrested at G2 of meiosis I. Exposure to either insulin/IGF-1 or the steroid hormone progesterone breaks this arrest and induces resumption of the two meiotic division cycles and maturation of the oocyte into a mature, fertilizable egg. This process is termed oocyte maturation. The transition is accompanied by an increase in maturation promoting factor (MPF or Cdc2/cyclin B) which precedes germinal vesicle breakdown (GVBD). Most reports point towards the Mos-MEK1-ERK2 pathway [where ERK is an extracellular signal-related protein kinase, MEK is a MAPK/ERK kinase and Mos is a p42(MAPK) activator] and the polo-like kinase/CDC25 pathway as responsible for the activation of MPF in meiosis, most likely triggered by a decrease in cAMP.
